Ascorbate and aldarate metabolism in Ruegeria sp. (strain TM1040)
Subsystem of Path2Models BMID000000140659, a genome-scale metabolic model of Ruegeria sp. (strain TM1040). It holds 6 reactions and 11 genes.
The model assigns no subsystems; reactions are grouped by the KEGG pathway of their KEGG reaction, so a group may be only a fragment of its pathway. Arrows are two-way because the pipeline did not curate directions.

1. ATP:3-dehydro-L-gulonate 6-phosphotransferase, EC 2.7.1.53
   H(+) + 3-dehydro-L-gulonate 6-phosphate + ADP <-> ATP + 3-dehydro-L-gulonate  (intracellular)
   Genes: TM1040_1194

2. 2,5-dioxopentanoate:NADP+ 5-oxidoreductase, EC 1.2.1.-, 1.2.1.26, 1.2.1.3
   H2O + NADP(+) + 2,5-dioxopentanoate <-> 2 H(+) + 2-oxoglutarate + NADPH  (intracellular)
   Genes: TM1040_0074 or TM1040_0096 or TM1040_2655 or TM1040_3321 or TM1040_3381 or TM1040_3621

3. R03277, EC 4.1.2.20
   pyruvate + 2-hydroxy-3-oxopropanoate <-> 2-dehydro-3-deoxy-D-glucarate(2-)  (intracellular)
   Genes: MetaCyc_GHCT_3524_MONOMER

4. 5-Dehydro-4-deoxy-D-glucarate tartronate-semialdehyde-lyase, EC 4.1.2.20
   pyruvate + 2-hydroxy-3-oxopropanoate <-> 5-dehydro-4-deoxy-D-glucarate(2-)  (intracellular)
   Genes: MetaCyc_GHCT_3524_MONOMER

5. UDP-glucose:NAD+ 6-oxidoreductase, EC 1.1.1.22
   H2O + UDP-D-glucose(2-) + 2 NAD(+) <-> 3 H(+) + 2 NADH(2-) + UDP-alpha-D-glucuronate(3-)  (intracellular)
   Genes: TM1040_3775 or MetaCyc_GHCT_3677_MONOMER or MetaCyc_GHCT_3855_MONOMER

6. D-Glucuronolactone:NAD+ oxidoreductase, EC 1.2.1.3
   3 H(+) + NADH(2-) + D-glucarate <-> D-glucurono-6,3-lactone + 2 H2O + NAD(+)  (intracellular)
   Genes: TM1040_0074 or TM1040_0096 or TM1040_2655 or TM1040_3321 or TM1040_3381 or TM1040_3621

Genes: TM1040_1194, TM1040_3775, MetaCyc_GHCT_3677_MONOMER, MetaCyc_GHCT_3855_MONOMER, TM1040_0074, TM1040_0096, TM1040_2655, TM1040_3321, TM1040_3381, TM1040_3621, MetaCyc_GHCT_3524_MONOMER